# Vesicle trafficking > ER export trafficking > Coat protein II (COPII) coatomer machinery > coat protein complex > scaffolding component Sec13

Organism: Oryza alta
Source: MapMan bin assignment (PLAZA 5.0)

Genes assigned to this bin (8):
- GWHGAZTO016469
- GWHGAZTO027457
- GWHGAZTO042805
- GWHGAZTO050002
- GWHGAZTO068188
- GWHGAZTO077337
- GWHGAZTO090451
- GWHGAZTO096572

Identifier: 22.1.1.1.1
Parent bin: Vesicle trafficking > ER export trafficking > Coat protein II (COPII) coatomer machinery > coat protein complex
